# Bacterial secretion system - Kutzneria sp. CA-103260
KEGG pathway kut03070
Organism: Kutzneria sp. CA-103260 (Prokaryotes > Bacteria > Actinomycetota > Kutzneria)
Genes are placed on KEGG's reference pathway by orthology. The organism may not use every step.
Class: Environmental Information Processing > Membrane transport

Gram-negative bacteria secrete a wide range of proteins whose functions include biogenesis of organelles, such as pilli and flagella, nutrient acquisition, virulence, and efflux of drugs and other toxins. Six distinct secretion systems have been shown to mediate protein export through the inner and outer membranes of Gram-negative bacteria. These pathways are highly conserved throughout the Gram-negative bacterial species. In Gram-positive bacteria, secreted proteins are commonly translocated across the single membrane by the Sec pathway or the two-arginine (Tat) pathway.

Genes
- secD_1 (JJ691_46030): preprotein translocase subunit SecD [K03072]
- secF (JJ691_46020): preprotein translocase subunit SecF [K03074]
- secE (JJ691_83830): Protein translocase subunit SecE [K03073]
- secG (JJ691_44680): preprotein translocase subunit SecG [K03075]
- secY (JJ691_84340): preprotein translocase subunit SecY [K03076]
- yajC (JJ691_46040): Sec translocon accessory complex subunit YajC [K03210]
- yidC_1 (JJ691_24530): preprotein translocase YidC subunit [K03217]
- yidC_2 (JJ691_77730): preprotein translocase YidC subunit [K03217]
- azi (JJ691_61890): accessory Sec system translocase SecA2 [K03070; EC 7.4.2.8]
- secA (JJ691_87480): preprotein translocase subunit SecA [K03070; EC 7.4.2.8]
- ftsY (JJ691_92700): cell division protein FtsY [K03110]
- ffh (JJ691_92810): signal recognition particle subunit SRP54 [K03106; EC 3.6.5.4]
- tatA_1 (JJ691_62010): twin arginine translocase A [K03116]
- tatA_2 (JJ691_99320): twin arginine translocase A [K03116]
- tatB (JJ691_68190): sec-independent protein translocase protein TatB [K03117]
- tatC (JJ691_10720): sec-independent protein translocase protein TatC [K03118]
